Organism: Cucumis sativus L.
Source: MapMan bin assignment (PLAZA 5.0)

Polymerase (1):
CsaV3_3G005270

Primase and helicase (1):
CsaV3_1G037560

Gyrase complex (2):
CsaV3_4G029550, CsaV3_6G035790

Type-Ia topoisomerase (1):
CsaV3_3G047220

Single-stranded (ssDNA) maintenance (4):
CsaV3_1G038450, CsaV3_1G006450, CsaV3_2G028210, CsaV3_7G027620

RNA primer removal (2):
CsaV3_2G033430, CsaV3_4G029900

Recombination (4):
CsaV3_4G037320, CsaV3_5G039450, CsaV3_6G038840, CsaV3_6G036290

Genome stability maintenance (8):
CsaV3_2G001420, CsaV3_2G001430, CsaV3_2G022190, CsaV3_3G011610, CsaV3_3G023430, CsaV3_4G027610, CsaV3_5G013670, CsaV3_7G021520

MapMan bin: Cell cycle organisation > organellar DNA replication
Identifier: 13.5
Parent bin: Cell cycle organisation
Child terms with annotated genes: Cell cycle organisation > organellar DNA replication > DNA polymerase (POP) (1); Cell cycle organisation > organellar DNA replication > DNA primase and helicase (TWINKLE) (1); Cell cycle organisation > organellar DNA replication > DNA gyrase complex (2); Cell cycle organisation > organellar DNA replication > type-Ia DNA topoisomerase (1); Cell cycle organisation > organellar DNA replication > single-stranded DNA (ssDNA) maintenance (4); Cell cycle organisation > organellar DNA replication > RNA primer removal (2); Cell cycle organisation > organellar DNA replication > DNA recombination (4); Cell cycle organisation > organellar DNA replication > genome stability maintenance (8)
